Nitrate reduction (assimilation) in Microbacterium aerolatum

Class: Nitrogen metabolism. Proteins placed by automatic annotation (unreviewed entries).

Member: assimilatory sulfite reductase (ferredoxin) (EC 1.8.7.1). Genes: nasB (MAE01_12360, A0A511AD40)
  hydrogen sulfide + 6 oxidized [2Fe-2S]-[ferredoxin] + 3 H2O = sulfite + 6 reduced [2Fe-2S]-[ferredoxin] + 7 H(+) [RHEA:23132]
